Pathway: Neomycin, kanamycin and gentamicin biosynthesis - Streptomyces dangxiongensis
KEGG pathway sdd00524
Organism: Streptomyces dangxiongensis (Prokaryotes > Bacteria > Actinomycetota > Streptomyces)
The steps and any description are KEGG's general ones. This genome's genes are matched to them by orthology.
Class: Metabolism > Biosynthesis of other secondary metabolites

Reactions
D-Glucose => D-Glucose 6-phosphate. ATP + D-Glucose <=> ADP + D-Glucose 6-phosphate (R00299, EC 2.7.1.2). Catalysed by glucokinase: D9753_06695, D9753_19580, D9753_26055, D9753_31590.
2'-N-Acetylparomamine => Paromamine. 2'-N-Acetylparomamine + H2O <=> Paromamine + Acetate (R08895, EC 3.5.1.112). Catalysed by 2'-N-acetylparomamine deacetylase / 2'''-acetyl-6'''-hydroxyneomycin deacetylase: D9753_07125.
2'''-N-Acetyl-6'''-deamino-6'''-hydroxyneomycin C => 6'''-Deamino-6'''-hydroxyneomycin C. 2'''-N-Acetyl-6'''-deamino-6'''-hydroxyneomycin C + H2O <=> 6'''-Deamino-6'''-hydroxyneomycin C + Acetate (R08901, EC 3.5.1.113). Catalysed by 2'-N-acetylparomamine deacetylase / 2'''-acetyl-6'''-hydroxyneomycin deacetylase: D9753_07125.
